# RNA processing > RNA modification > mRNA methylation > adenosine N6-methylation > adenosine N6-methyltransferase complex > regulatory component VIR

Organism: Musa acuminata
Source: MapMan bin assignment (PLAZA 5.0)

Genes assigned to this bin (1):
- Ma03_g20530

Identifier: 16.5.8.1.1.4
Parent bin: RNA processing > RNA modification > mRNA methylation > adenosine N6-methylation > adenosine N6-methyltransferase complex
